Organism: Capsicum annuum
Source: MapMan bin assignment (PLAZA 5.0)

Genes assigned to this bin (25):
CAN.G1095.32, CAN.G1286.9, CAN.G1345.2, CAN.G1399.2, CAN.G1424.5, CAN.G1490.2, CAN.G181.6, CAN.G181.7, CAN.G195.42, CAN.G203.44, CAN.G22.39, CAN.G305.37, CAN.G379.1, CAN.G411.90, CAN.G411.92, CAN.G484.93, CAN.G551.36, CAN.G551.85, CAN.G565.4, CAN.G6715.1, CAN.G723.22, CAN.G738.8, CAN.G749.31, CAN.G785.13, CAN.G96.2

MapMan bin: Protein modification > phosphorylation > CAMK protein kinase superfamily > SNF1-related protein kinase (SnRK3)
Identifier: 18.4.5.3
Parent bin: Protein modification > phosphorylation > CAMK protein kinase superfamily
